L-arabinose degradation via L-ribulose in Luteococcus japonicus LSP_Lj1

Class: Carbohydrate degradation. Proteins placed by automatic annotation (unreviewed entries).

Sub-pathway: D-xylulose 5-phosphate from L-arabinose (bacterial route)
Step 1 of 3: L-arabinose isomerase (EC 5.3.1.4). Genes: araA (FM114_15380, A0A1R4KKM5)
  beta-L-arabinopyranose = L-ribulose [RHEA:14821]
Step 2 of 3: ribulokinase (EC 2.7.1.16). Genes: FM114_04980 (A0A1R4J1X8)
  L-ribulose + ATP = L-ribulose 5-phosphate + ADP + H(+) [RHEA:22072]
